WALNUT_00009408 targets
Juglans regia, PlantRegMap

Method: promoter scan with the factor's binding motif, no further support

Genes with the motif in their promoter (239):
WALNUT_00000119, WALNUT_00000150, WALNUT_00000287, WALNUT_00000297, WALNUT_00000403, WALNUT_00000511, WALNUT_00000704, WALNUT_00000835, WALNUT_00000921, WALNUT_00000925, WALNUT_00001078, WALNUT_00001240, WALNUT_00001273, WALNUT_00001327, WALNUT_00001466, WALNUT_00001470, WALNUT_00001707, WALNUT_00001719, WALNUT_00001723, WALNUT_00001747, WALNUT_00001799, WALNUT_00001984, WALNUT_00002097, WALNUT_00002192, WALNUT_00002243,
WALNUT_00002331, WALNUT_00002350, WALNUT_00002548, WALNUT_00002553, WALNUT_00002695, WALNUT_00002941, WALNUT_00003005, WALNUT_00003032, WALNUT_00003057, WALNUT_00003369, WALNUT_00003411, WALNUT_00003416, WALNUT_00003484, WALNUT_00003531, WALNUT_00003532, WALNUT_00003762, WALNUT_00004025, WALNUT_00004250, WALNUT_00004339, WALNUT_00004462, WALNUT_00004471, WALNUT_00004541, WALNUT_00004921, WALNUT_00005007, WALNUT_00005033,
WALNUT_00005609, WALNUT_00005748, WALNUT_00005826, WALNUT_00005881, WALNUT_00005886, WALNUT_00005894, WALNUT_00005979, WALNUT_00006010, WALNUT_00006068, WALNUT_00006612, WALNUT_00006654, WALNUT_00006673, WALNUT_00006675, WALNUT_00007248, WALNUT_00007358, WALNUT_00007492, WALNUT_00007823, WALNUT_00008023, WALNUT_00008313, WALNUT_00008387, WALNUT_00008430, WALNUT_00008537, WALNUT_00008725, WALNUT_00008861, WALNUT_00008892,
WALNUT_00008914, WALNUT_00009003, WALNUT_00009004, WALNUT_00009030, WALNUT_00009179, WALNUT_00009180, WALNUT_00009190, WALNUT_00009325, WALNUT_00009543, WALNUT_00009589, WALNUT_00009666, WALNUT_00009926, WALNUT_00009949, WALNUT_00010122, WALNUT_00010232, WALNUT_00010239, WALNUT_00010282, WALNUT_00010683, WALNUT_00010685, WALNUT_00010712, WALNUT_00011072, WALNUT_00011213, WALNUT_00011653, WALNUT_00012019, WALNUT_00012170,
WALNUT_00012356, WALNUT_00012945, WALNUT_00013095, WALNUT_00013100, WALNUT_00013165, WALNUT_00013865, WALNUT_00013943, WALNUT_00013955, WALNUT_00014203, WALNUT_00014215, WALNUT_00014293, WALNUT_00014349, WALNUT_00014458, WALNUT_00014571, WALNUT_00014609, WALNUT_00014689, WALNUT_00014807, WALNUT_00014813, WALNUT_00014877, WALNUT_00014886, WALNUT_00015218, WALNUT_00015373, WALNUT_00015957, WALNUT_00016339, WALNUT_00016575,
WALNUT_00016790, WALNUT_00016795, WALNUT_00016874, WALNUT_00016937, WALNUT_00017138, WALNUT_00017372, WALNUT_00017536, WALNUT_00017711, WALNUT_00017753, WALNUT_00018136, WALNUT_00018297, WALNUT_00018320, WALNUT_00018786, WALNUT_00018951, WALNUT_00019271, WALNUT_00019402, WALNUT_00019499, WALNUT_00019656, WALNUT_00020181, WALNUT_00020659, WALNUT_00020859, WALNUT_00021203, WALNUT_00021256, WALNUT_00021342, WALNUT_00021402,
WALNUT_00021623, WALNUT_00021905, WALNUT_00021958, WALNUT_00022019, WALNUT_00022260, WALNUT_00022415, WALNUT_00022494, WALNUT_00022582, WALNUT_00022583, WALNUT_00022660, WALNUT_00022815, WALNUT_00022845, WALNUT_00023335, WALNUT_00023340, WALNUT_00023371, WALNUT_00023509, WALNUT_00023640, WALNUT_00023748, WALNUT_00023754, WALNUT_00023867, WALNUT_00023979, WALNUT_00024044, WALNUT_00024080, WALNUT_00024413, WALNUT_00024471,
WALNUT_00024514, WALNUT_00024520, WALNUT_00024691, WALNUT_00024699, WALNUT_00024812, WALNUT_00024876, WALNUT_00024884, WALNUT_00025003, WALNUT_00025111, WALNUT_00025115, WALNUT_00025209, WALNUT_00025214, WALNUT_00025231, WALNUT_00025386, WALNUT_00025387, WALNUT_00025427, WALNUT_00025459, WALNUT_00025683, WALNUT_00025904, WALNUT_00026084, WALNUT_00026635, WALNUT_00026917, WALNUT_00027136, WALNUT_00027169, WALNUT_00027316,
WALNUT_00027418, WALNUT_00027519, WALNUT_00027899, WALNUT_00027973, WALNUT_00028165, WALNUT_00028236, WALNUT_00028340, WALNUT_00028344, WALNUT_00028417, WALNUT_00028459, WALNUT_00028469, WALNUT_00028520, WALNUT_00029018, WALNUT_00029306, WALNUT_00029425, WALNUT_00029642, WALNUT_00029890, WALNUT_00030094, WALNUT_00030457, WALNUT_00030654, WALNUT_00030716, WALNUT_00030719, WALNUT_00030946, WALNUT_00030999, WALNUT_00031015,
WALNUT_00031123, WALNUT_00031157, WALNUT_00031675, WALNUT_00031764, WALNUT_00031778, WALNUT_00031814, WALNUT_00031983, WALNUT_00032021, WALNUT_00032022, WALNUT_00032132, WALNUT_00032148, WALNUT_00032215, WALNUT_00032265, WALNUT_00032370
